Tetrahydrofolate biosynthesis in Achromobacter agilis

Class: Cofactor biosynthesis. Proteins placed by automatic annotation (unreviewed entries).

Sub-pathway: 2-amino-4-hydroxy-6-hydroxymethyl-7,8-dihydropteridine diphosphate from 7,8-dihydroneopterin triphosphate
Step 3 of 4: dihydroneopterin aldolase (EC 4.1.2.25). Genes: folB (AGI3411_04703, A0A446CRU9)
  7,8-dihydroneopterin = 6-hydroxymethyl-7,8-dihydropterin + glycolaldehyde [RHEA:10540]

Sub-pathway: 7,8-dihydrofolate from 2-amino-4-hydroxy-6-hydroxymethyl-7,8-dihydropteridine diphosphate and 4-aminobenzoate
Step 2 of 2: tetrahydrofolate synthase (EC 6.3.2.17); dihydrofolate synthase (EC 6.3.2.12). Genes: folC (AGI3411_05920, A0A446CZ77)
  (6S)-5,6,7,8-tetrahydrofolyl-(gamma-L-Glu)(n) + L-glutamate + ATP = (6S)-5,6,7,8-tetrahydrofolyl-(gamma-L-Glu)(n+1) + ADP + phosphate + H(+) [RHEA:10580]
  7,8-dihydropteroate + L-glutamate + ATP = 7,8-dihydrofolate + ADP + phosphate + H(+) [RHEA:23584]
  (6R)-5,10-methylenetetrahydrofolyl-(gamma-L-Glu)(n) + L-glutamate + ATP = (6R)-5,10-methylenetetrahydrofolyl-(gamma-L-Glu)(n+1) + ADP + phosphate + H(+) [RHEA:51912]
  10-formyltetrahydrofolyl-(gamma-L-Glu)(n) + L-glutamate + ATP = 10-formyltetrahydrofolyl-(gamma-L-Glu)(n+1) + ADP + phosphate + H(+) [RHEA:51904]

Sub-pathway: 5,6,7,8-tetrahydrofolate from 7,8-dihydrofolate
Step 1 of 1: dihydrofolate reductase (EC 1.5.1.3). Genes: dhfrIII (AGI3411_01511, A0A446C9G7)
  (6S)-5,6,7,8-tetrahydrofolate + NADP(+) = 7,8-dihydrofolate + NADPH + H(+) [RHEA:15009]

Not placed at a step:
Other members. Genes: folK (AGI3411_01377, A0A446C807)
